Path2Models BMID000000142009: Pantothenate and CoA biosynthesis
Organism: Aeropyrum pernix (strain ATCC 700893 / DSM 11879 / JCM 9820 / NBRC 100138 / K1)
12 reactions and 14 genes.
The model assigns no subsystems; reactions are grouped by the KEGG pathway of their KEGG reaction, so a group may be only a fragment of its pathway. Arrows are two-way because the pipeline did not curate directions.

reaction | equation | compartment | EC | gene rule | PMID
MNXR392_i: pyruvate:pyruvate acetaldehydetransferase (decarboxylating) | H(+) + 2 pyruvate <=> CO(2) + 2-acetyllactate | intracellular | 2.2.1.6, 4.1.3.18 | APE_RS08395 or MetaCyc_GJD6_1684_MONOMER | -
MNXR3145_i: 2,3-Dihydroxy-3-methylbutanoate:NADP+ oxidoreductase (isomerizing) | H(+) + 2-acetyllactate + NADPH <=> NADP(+) + 2,3-dihydroxy-3-methylbutanoate | intracellular | 1.1.1.86 | - | -
MNXR1535_i: 2,3-Dihydroxy-3-methylbutanoate hydro-lyase | 2,3-dihydroxy-3-methylbutanoate <=> H2O + 3-methyl-2-oxobutanoate | intracellular | 4.2.1.9 | APE_0013_1 or MetaCyc_GJD6_10_MONOMER | -
MNXR3626_i: 5,10-Methylenetetrahydrofolate:3-methyl-2-oxobutanoate hydroxymethyltransferase | (6R)-5,10-methylenetetrahydrofolate + H2O + 3-methyl-2-oxobutanoate <=> (6S)-5,6,7,8-tetrahydrofolate + 2-dehydropantoate | intracellular | 2.1.2.11 | panB or MetaCyc_GJD6_493_MONOMER | -
MNXR1788_i: (R)-Pantoate:NADP+ 2-oxidoreductase | H(+) + NADPH + 2-dehydropantoate <=> NADP(+) + (R)-pantoate | intracellular | 1.1.1.169 | APE_0677_1 or MetaCyc_GJD6_494_MONOMER | -
MNXR9106_i: ATP:(R)-pantoate 4-phosphotransferase | H(+) + (R)-4-phosphonatopantoate + ADP <=> ATP + (R)-pantoate | intracellular | 2.7.1.169 | APE_1939_1 or MetaCyc_GJD6_1308_MONOMER | -
MNXR32586_i: L-Valine:2-oxoglutarate aminotransferase | 3-methyl-2-oxobutanoate + L-glutamate <=> L-valine zwitterion + 2-oxoglutarate | intracellular | 2.6.1.42, 2.6.1.6 | - | -
MNXR855_i: L-aspartate 1-carboxy-lyase (beta-alanine-forming) | H(+) + L-aspartate(1-) <=> CO(2) + beta-alanine zwitterion | intracellular | 4.1.1.11, 4.1.1.15 | APE_RS01505 | -
MNXR9115_i: (R)-4-phosphopantoate:beta-alanine ligase (AMP-forming) | H(+) + diphosphate(3-) + AMP + (R)-4'-phosphopantothenate <=> beta-alanine zwitterion + (R)-4-phosphonatopantoate + ATP | intracellular | 6.3.2.36 | APE_1937_1 or MetaCyc_GJD6_1307_MONOMER | -
MNXR4382_i: N-[(R)-4'-Phosphopantothenoyl]-L-cysteine carboxy-lyase | H(+) + N-[(R)-4-phosphonatopantothenoyl]-L-cysteinate <=> CO(2) + D-pantetheine 4'-phosphate | intracellular | 4.1.1.36 | APE_1959_1 | -
MNXR4401_i: (R)-4'-Phosphopantothenate:L-cysteine ligase | H(+) + diphosphate(3-) + AMP + N-[(R)-4-phosphonatopantothenoyl]-L-cysteinate <=> ATP + (R)-4'-phosphopantothenate + L-cysteine zwitterion | intracellular | 6.3.2.5 | APE_1959_1 | -
MNXR4400_i: (R)-4'-Phosphopantothenate:L-cysteine ligase | (R)-4'-phosphopantothenate + L-cysteine zwitterion + CTP(3-) <=> H(+) + diphosphate(3-) + CMP + N-[(R)-4-phosphonatopantothenoyl]-L-cysteinate | intracellular | 6.3.2.5 | APE_1959_1 | -

Genes: APE_0013_1, MetaCyc_GJD6_10_MONOMER, APE_RS08395, MetaCyc_GJD6_1684_MONOMER, APE_RS01505, APE_1959_1, APE_0677_1, MetaCyc_GJD6_494_MONOMER, panB, MetaCyc_GJD6_493_MONOMER, APE_1937_1, MetaCyc_GJD6_1307_MONOMER, APE_1939_1, MetaCyc_GJD6_1308_MONOMER